Pathway: alpha-Linolenic acid metabolism - Trichophyton benhamiae
KEGG pathway abe00592
Organism: Trichophyton benhamiae (Eukaryotes > Fungi > Ascomycetes > Eurotiomycetes)
Projected from a reference pathway through KEGG orthologs, so not all of it need apply to this organism.
Class: Metabolism > Lipid metabolism

Reactions
  OPC8-CoA => trans-2-Enoyl-OPC8-CoA. OPC8-CoA + FAD <=> trans-2-Enoyl-OPC8-CoA + FADH2 (R07888, EC 1.3.3.6). Catalysed by acyl-CoA oxidase: ARB_08051.
  3-Oxo-OPC8-CoA => OPC6-CoA. OPC6-CoA + Acetyl-CoA <=> CoA + 3-Oxo-OPC8-CoA (R07891, EC 2.3.1.16). Catalysed by acetyl-CoA acyltransferase 1: ARB_02304, ARB_01644.
  OPC6-CoA => trans-2-Enoyl-OPC6-CoA. OPC6-CoA + FAD <=> trans-2-Enoyl-OPC6-CoA + FADH2 (R07892, EC 1.3.3.6). Catalysed by acyl-CoA oxidase: ARB_08051.
  3-Oxo-OPC6-CoA => OPC4-CoA. OPC4-CoA + Acetyl-CoA <=> CoA + 3-Oxo-OPC6-CoA (R07895, EC 2.3.1.16). Catalysed by acetyl-CoA acyltransferase 1: ARB_02304, ARB_01644.
  OPC4-CoA => trans-2-Enoyl-OPC4-CoA. OPC4-CoA + FAD <=> trans-2-Enoyl-OPC4-CoA + FADH2 (R07896, EC 1.3.3.6). Catalysed by acyl-CoA oxidase: ARB_08051.
  3-Oxo-OPC4-CoA => (+)-7-Isojasmonic acid CoA. (+)-7-Isojasmonic acid CoA + Acetyl-CoA <=> CoA + 3-Oxo-OPC4-CoA (R07899, EC 2.3.1.16). Catalysed by acetyl-CoA acyltransferase 1: ARB_02304, ARB_01644.
  Phosphatidylcholine => (9Z,12Z,15Z)-Octadecatrienoic acid. Phosphatidylcholine + H2O <=> 1-Acyl-sn-glycero-3-phosphocholine + (9Z,12Z,15Z)-Octadecatrienoic acid (R07859, EC 3.1.1.4). Catalysed by cytosolic phospholipase A2: ARB_00638.
